Organism: Alicyclobacillus vulcanalis. Proteins placed by automatic annotation (unreviewed entries).

Sub-pathway: 4-methyl-5-(2-phosphoethyl)-thiazole from 5-(2-hydroxyethyl)-4-methylthiazole
Step 1 of 1: hydroxyethylthiazole kinase (EC 2.7.1.50). Genes: thiM (SAMN05421799_102226, A0A1N7KW54)
  5-(2-hydroxyethyl)-4-methylthiazole + ATP = 4-methyl-5-(2-phosphooxyethyl)-thiazole + ADP + H(+) [RHEA:24212]

Sub-pathway: thiamine phosphate from 4-amino-2-methyl-5-diphosphomethylpyrimidine and 4-methyl-5-(2-phosphoethyl)-thiazole
Step 1 of 1: thiamine phosphate synthase (EC 2.5.1.3). Genes: thiE (SAMN05421799_101171, A0A1N7JTC3)
  4-methyl-5-(2-phosphooxyethyl)-thiazole + 4-amino-2-methyl-5-(diphosphooxymethyl)pyrimidine + H(+) = thiamine phosphate + diphosphate [RHEA:22328]
  2-(2-carboxy-4-methylthiazol-5-yl)ethyl phosphate + 4-amino-2-methyl-5-(diphosphooxymethyl)pyrimidine + 2 H(+) = thiamine phosphate + CO2 + diphosphate [RHEA:47848]
  2-[(2R,5Z)-2-carboxy-4-methylthiazol-5(2H)-ylidene]ethyl phosphate + 4-amino-2-methyl-5-(diphosphooxymethyl)pyrimidine + 2 H(+) = thiamine phosphate + CO2 + diphosphate [RHEA:47844]
Step 1 of 1: thiamine phosphate synthase (EC 2.5.1.3). Genes: thiE (SAMN05421799_102227, A0A1N7KW51)
  2-(2-carboxy-4-methylthiazol-5-yl)ethyl phosphate + 4-amino-2-methyl-5-(diphosphooxymethyl)pyrimidine + 2 H(+) = thiamine phosphate + CO2 + diphosphate [RHEA:47848]
  2-[(2R,5Z)-2-carboxy-4-methylthiazol-5(2H)-ylidene]ethyl phosphate + 4-amino-2-methyl-5-(diphosphooxymethyl)pyrimidine + 2 H(+) = thiamine phosphate + CO2 + diphosphate [RHEA:47844]
  4-methyl-5-(2-phosphooxyethyl)-thiazole + 4-amino-2-methyl-5-(diphosphooxymethyl)pyrimidine + H(+) = thiamine phosphate + diphosphate [RHEA:22328]

Sub-pathway: thiamine diphosphate from thiamine phosphate
Step 1 of 1: thiamine-phosphate kinase (EC 2.7.4.16). Genes: thiL (SAMN05421799_11161, A0A1N7P4Q5)
  thiamine phosphate + ATP = thiamine diphosphate + ADP [RHEA:15913]

Not placed at a step:
Member: glycine oxidase (EC 1.4.3.19). Genes: SAMN05421799_101172 (A0A1N7JTC9)
  glycine + O2 + H2O = glyoxylate + H2O2 + NH4(+) [RHEA:11532]
Member: tRNA uracil 4-sulfurtransferase (EC 2.8.1.4). Genes: thiI (SAMN05421799_10962, A0A1N7NNN9)
  [ThiI sulfur-carrier protein]-S-sulfanyl-L-cysteine + a uridine in tRNA + 2 reduced [2Fe-2S]-[ferredoxin] + ATP + H(+) = [ThiI sulfur-carrier protein]-L-cysteine + a 4-thiouridine in tRNA + 2 oxidized [2Fe-2S]-[ferredoxin] + AMP + diphosphate [RHEA:24176]
  [ThiS sulfur-carrier protein]-C-terminal Gly-Gly-AMP + S-sulfanyl-L-cysteinyl-[cysteine desulfurase] + AH2 = [ThiS sulfur-carrier protein]-C-terminal-Gly-aminoethanethioate + L-cysteinyl-[cysteine desulfurase] + A + AMP + 2 H(+) [RHEA:43340]
Member: phosphomethylpyrimidine synthase (EC 4.1.99.17). Genes: thiC (SAMN05421799_1017, A0A1N7JJD3)
  5-amino-1-(5-phospho-beta-D-ribosyl)imidazole + S-adenosyl-L-methionine = 4-amino-2-methyl-5-(phosphooxymethyl)pyrimidine + CO + 5'-deoxyadenosine + formate + L-methionine + 3 H(+) [RHEA:24840]
Member: thiazole synthase (EC 2.8.1.10). Genes: thiG (SAMN05421799_101174, A0A1N7JTW0)
  [ThiS sulfur-carrier protein]-C-terminal-Gly-aminoethanethioate + 2-iminoacetate + 1-deoxy-D-xylulose 5-phosphate = [ThiS sulfur-carrier protein]-C-terminal Gly-Gly + 2-[(2R,5Z)-2-carboxy-4-methylthiazol-5(2H)-ylidene]ethyl phosphate + 2 H2O + H(+) [RHEA:26297]
Member: aminopyrimidine aminohydrolase (EC 3.5.99.2). Genes: SAMN05421799_102224 (A0A1N7KVZ3)
  4-amino-5-aminomethyl-2-methylpyrimidine + H2O = 4-amino-5-hydroxymethyl-2-methylpyrimidine + NH4(+) [RHEA:31799]
  thiamine + H2O = 5-(2-hydroxyethyl)-4-methylthiazole + 4-amino-5-hydroxymethyl-2-methylpyrimidine + H(+) [RHEA:17509]

Pathway: thiamine diphosphate biosynthesis (cofactor biosynthesis) in Alicyclobacillus vulcanalis.
